Molybdopterin biosynthesis in Herbiconiux flava

Class: Cofactor biosynthesis. Proteins placed by automatic annotation (unreviewed entries).

Member: molybdopterin molybdotransferase (EC 2.10.1.1). Genes: BJ984_003088 (A0A852STG9)
  adenylyl-molybdopterin + molybdate = Mo-molybdopterin + AMP + H(+) [RHEA:35047]
Member: GTP 3',8-cyclase (EC 4.1.99.22). Genes: moaA (BJ984_003087, A0A852SSR7)
  GTP + AH2 + S-adenosyl-L-methionine = (8S)-3',8-cyclo-7,8-dihydroguanosine 5'-triphosphate + 5'-deoxyadenosine + L-methionine + A + H(+) [RHEA:49576]
Member: cyclic pyranopterin monophosphate synthase (EC 4.6.1.17). Genes: BJ984_003089 (A0A852SSZ6)
  (8S)-3',8-cyclo-7,8-dihydroguanosine 5'-triphosphate = cyclic pyranopterin phosphate + diphosphate [RHEA:49580]
Other members. Genes: BJ984_003090 (A0A852ST39)
